Organism: Citrus sinensis. PlantSEED functional roles with their genes and reactions; genes were assigned by protein similarity to curated Arabidopsis enzymes.

Alpha-galactosidase (EC 3.2.1.22)
  genes: orange1.1g038817m, orange1.1g044794m, orange1.1g039407m, orange1.1g040445m, orange1.1g014862m, orange1.1g014963m, orange1.1g012852m
  H2O + Melibiose <=> beta-D-Glucose + alpha-D-Galactose

PlantSEED subsystem: Melibiose degradation.
Class: Carbohydrates
MetaCyc pathways covered: melibiose degradation